Phosphonate and phosphinate metabolism - Drosophila sechellia
KEGG pathway dse00440
Organism: Drosophila sechellia (Eukaryotes > Animals > Insects > Diptera)
Projected from a reference pathway through KEGG orthologs, so not all of it need apply to this organism.
Class: Metabolism > Metabolism of other amino acids

Natural products containing carbon-phosphorous bonds, so-called C-P compounds, are derivatives of phosphonate and phosphinate with substitution of alkyl group for hydrogen of phosphorus-hydrogen bonds. C-P compounds have been found in many organisms, but only protists and bacteria, mostly Actinobacteria, have biosynthetic capacity. A common reaction in the biosynthetic pathway is C-P bond forming reaction from phosphoenolpyruvate (PEP) to phosphonopyruvate (PnPy) catalyzed by PEP phosphomutase. 2-Aminoethylphosphonate (AEP) is the most abundant C-P compound in the natural world. AEP derivatives include phosphonoprotein, phosphonoglycan, and phosphonolipid. Other known C-P compounds are bioactive substances used in medicine (antibiotics) and agriculture (herbicide) such as fosfomycin, FR-33289, rhizocticin, and bialaphos.

## Reactions
- 2-Aminoethylphosphonate => CMP-2-aminoethylphosphonate. CTP + 2-Aminoethylphosphonate <=> Diphosphate + CMP-2-aminoethylphosphonate (R04247, EC 2.7.7.14). Catalysed by ethanolamine-phosphate cytidylyltransferase: Pect (6617814).
- CMP-2-aminoethylphosphonate => Diacylglyceryl-2-aminoethylphosphonate. CMP-2-aminoethylphosphonate + 1,2-Diacyl-sn-glycerol <=> CMP + Diacylglyceryl-2-aminoethylphosphonate (R04920, EC 2.7.8.1). Catalysed by ethanolaminephosphotransferase: 6611573, 6614705.
- N-Trimethyl-2-aminoethylphosphonate => CMP-N-trimethyl-2-aminoethylphosphonate. CTP + N-Trimethyl-2-aminoethylphosphonate <=> Diphosphate + CMP-N-trimethyl-2-aminoethylphosphonate (R02590, EC 2.7.7.15). Catalysed by choline-phosphate cytidylyltransferase: Pcyt1 (6610341), Pcyt2 (6610342).
